Organism: Manihot esculenta
Source: PlantRegMap
Method: promoter motif matches that lie in conserved elements or pass the FunTFBS conservation filter

Targets with a functional binding site (FunTFBS) (10):
Manes.14G077200, Manes.11G012800, Manes.01G267800, Manes.17G111400, Manes.18G044600, Manes.18G084700, Manes.08G031300, Manes.18G033100, Manes.12G051600, Manes.17G113400

Targets with a motif in a conserved element (106):
Manes.17G097100, Manes.03G179800, Manes.15G021700, Manes.06G030700, Manes.16G034800, Manes.16G106800, Manes.09G143800, Manes.16G041500, Manes.06G089200, Manes.06G120000, Manes.14G048500, Manes.01G167900, Manes.02G079400, Manes.05G191600, Manes.06G173700, Manes.18G051000, Manes.03G128800, Manes.06G073000, Manes.06G156400, Manes.15G028400, Manes.S010700, Manes.03G179600, Manes.S041200, Manes.03G107100, Manes.02G176400,
Manes.06G079700, Manes.11G021800, Manes.S070400, Manes.01G199200, Manes.17G049900, Manes.06G125600, Manes.14G140300, Manes.13G116000, Manes.01G125300, Manes.10G028900, Manes.09G045000, Manes.01G207900, Manes.03G184700, Manes.01G123100, Manes.09G044900, Manes.02G031000, Manes.16G028100, Manes.09G182800, Manes.01G241500, Manes.17G102000, Manes.03G028900, Manes.02G077400, Manes.05G082300, Manes.14G119500, Manes.13G118000,
Manes.01G246500, Manes.03G083300, Manes.17G039000, Manes.15G155400, Manes.01G208800, Manes.15G182500, Manes.14G065700, Manes.09G171000, Manes.18G065000, Manes.15G162400, Manes.17G102300, Manes.05G176300, Manes.08G047900, Manes.18G015900, Manes.17G082300, Manes.09G038200, Manes.01G148800, Manes.06G173600, Manes.02G055600, Manes.11G128700, Manes.02G104000, Manes.08G022800, Manes.02G166100, Manes.04G035000, Manes.08G096900,
Manes.12G138200, Manes.15G050200, Manes.09G139300, Manes.17G052800, Manes.11G090500, Manes.13G015200, Manes.14G093200, Manes.07G126100, Manes.03G045000, Manes.07G135400, Manes.02G145600, Manes.17G062700, Manes.17G070000, Manes.13G083100, Manes.06G036800, Manes.08G095200, Manes.15G154700, Manes.07G093500, Manes.04G117400, Manes.17G069900, Manes.01G142300, Manes.03G164000, Manes.06G129400, Manes.07G123700, Manes.02G080700,
Manes.18G089800, Manes.01G120900, Manes.10G036200, Manes.01G232600, Manes.15G050300, Manes.09G100200

Regulon: Manes.03G114300 targets
